One subsystem of 16bestgem Dictyota dichotoma MALE, a genome-scale metabolic model of Dictyota dichotoma: 4 reactions and 17 genes.

reaction | equation | compartment | EC | gene rule | PMID
Biotin holoenzyme synthetase | a [biotin carboxyl-carrier protein]-L-lysine + biotin + ATP -> diphosphate + AMP + a [biotin carboxyl-carrier protein]-N6-biotinyl-L-lysine + H+ | cytosol | - | D_dichotoma_M_contig670_17623_1 | -
RXN-7101 | 2 a [biotin carboxyl-carrier protein]-N6-biotinyl-L-lysine -> a [biotin carboxyl-carrier-protein dimer]-N6-biotinyl-L-lysine | cytosol | - | - | -
biotin carboxylase | hydrogencarbonate + a [biotin carboxyl-carrier-protein dimer]-N6-biotinyl-L-lysine + ATP -> phosphate + a [carboxyl-carrier protein dimer]-N6-carboxybiotinyl-L-lysine + ADP + H+ | cytosol | - | (D_dichotoma_M_contig2581_8892_1) or (D_dichotoma_M_contig1102_906_1) or (D_dichotoma_M_contig961_20333_1) or (D_dichotoma_M_contig144_3226_1) or (D_dichotoma_M_contig1757_5070_1) or (D_dichotoma_M_contig1757_5070_1 and D_dichotoma_M_contig144_3226_1) or (D_dichotoma_M_contig4024_13226_1) or (D_dichotoma_M_contig1528_3749_1) or (D_dichotoma_M_contig97_20380_1) | -
RXN0-5055 | acetyl-CoA + a [carboxyl-carrier protein dimer]-N6-carboxybiotinyl-L-lysine -> malonyl-CoA + a [biotin carboxyl-carrier-protein dimer]-N6-biotinyl-L-lysine | cytosol | - | (D_dichotoma_M_contig945_20169_1) or (D_dichotoma_M_contig144_3226_1) or (D_dichotoma_M_contig1757_5070_1) or (D_dichotoma_M_contig275_9482_1) or (D_dichotoma_M_contig2581_8892_1) or (D_dichotoma_M_contig961_20333_1) or (D_dichotoma_M_contig2075_6722_1) or (D_dichotoma_M_contig9_19742_1) or (D_dichotoma_M_contig1301_2343_1) or (D_dichotoma_M_contig1190_1543_1) or (D_dichotoma_M_contig1757_5070_1 and D_dichotoma_M_contig144_3226_1) or (D_dichotoma_M_contig2298_7747_1) or (D_dichotoma_M_contig24_8181_1) | -

Genes: D_dichotoma_M_contig2581_8892_1, D_dichotoma_M_contig1102_906_1, D_dichotoma_M_contig961_20333_1, D_dichotoma_M_contig144_3226_1, D_dichotoma_M_contig1757_5070_1, D_dichotoma_M_contig4024_13226_1, D_dichotoma_M_contig1528_3749_1, D_dichotoma_M_contig97_20380_1, D_dichotoma_M_contig670_17623_1, D_dichotoma_M_contig945_20169_1, D_dichotoma_M_contig275_9482_1, D_dichotoma_M_contig2075_6722_1, D_dichotoma_M_contig9_19742_1, D_dichotoma_M_contig1301_2343_1, D_dichotoma_M_contig1190_1543_1, D_dichotoma_M_contig2298_7747_1, D_dichotoma_M_contig24_8181_1

Subsystem: biotin-carboxyl carrier protein assembly